2259134.3 (emmamglass/PATHGENN): genome-scale metabolic model of Sutterella megalosphaeroides
File 2259134.3.sbml in the GitHub repository emmamglass/PATHGENN.

The model has 929 reactions, 1086 metabolites and 707 genes. Metabolites by compartment: cytosol 1037, extracellular 49.
The model file names no subsystems; reactions are grouped by the subsystem or pathway that their identifiers have in BiGG, VMH, KEGG or MetaCyc, so a group may be only a fragment of its pathway.

Subsystems (reactions, genes):
- Reactions with no subsystem: 89, 95
- Purine metabolism: 76, 80
- Exchange and demand reactions: 50, 0
- Fatty acid biosynthesis: 42, 22
- Transport: 41, 0
- Pyrimidine metabolism: 39, 39
- Glycolysis / Gluconeogenesis: 21, 23
- Arginine and proline metabolism: 20, 19
- Porphyrin and chlorophyll metabolism: 20, 23
- Metabolism of xenobiotics by cytochrome P450: 20, 3
- Lipopolysaccharide biosynthesis: 19, 27
- Ubiquinone and other terpenoid-quinone biosynthesis: 17, 17
- Cysteine and methionine metabolism: 16, 17
- Folate biosynthesis: 15, 13
- Alanine, aspartate and glutamate metabolism: 14, 19
- Glycerophospholipid metabolism: 14, 16
- One carbon pool by folate: 13, 9
- Phenylalanine metabolism: 13, 26
- Glycine, serine and threonine metabolism: 13, 13
- Phenylalanine, tyrosine and tryptophan biosynthesis: 12, 16
- Amino sugar and nucleotide sugar metabolism: 12, 9
- Terpenoid backbone biosynthesis: 11, 11
- Nicotinate and nicotinamide metabolism: 11, 13
- Valine, leucine and isoleucine biosynthesis: 11, 6
- Pentose phosphate pathway: 10, 11
- Pantothenate and CoA biosynthesis: 10, 8
- Lysine biosynthesis: 10, 11
- Starch and sucrose metabolism: 10, 6
- Valine, leucine and isoleucine degradation: 10, 5
- Chlorocyclohexane and chlorobenzene degradation: 10, 4
- Riboflavin metabolism: 10, 8
- Vitamin B6 metabolism: 9, 7
- Tryptophan metabolism: 8, 6
- Thiamine metabolism: 8, 10
- Fructose and mannose metabolism: 8, 12
- Methane metabolism: 7, 12
- Fatty Acid Degradation: 7, 6
- Histidine metabolism: 7, 8
- Chloroalkane and chloroalkene degradation: 7, 5
- Fluorobenzoate degradation: 7, 2
- Peptidoglycan biosynthesis: 6, 8
- Glucosinolate biosynthesis: 6, 1
- Biotin metabolism: 6, 7
- Glutathione metabolism: 6, 7
- Fatty acid elongation: 6, 1
- Selenocompound metabolism: 5, 12
- Glycerolipid metabolism: 5, 9
- Nitrogen metabolism: 5, 10
- Sulfur metabolism: 5, 19
- Pyruvate metabolism: 5, 5
- Cyanoamino acid metabolism: 5, 3
- Citrate cycle (TCA cycle): 4, 48
- Aminobenzoate degradation: 4, 4
- Streptomycin biosynthesis: 4, 4
- Pentose and glucuronate interconversions: 4, 5
- beta-Alanine metabolism: 4, 4
- Limonene and pinene degradation: 4, 3
- Butanoate metabolism: 4, 3
- Benzoate degradation: 4, 6
- Propanoate metabolism: 4, 7
- Glyoxylate and dicarboxylate metabolism: 4, 10
- Drug metabolism - cytochrome P450: 4, 3
- Xylene degradation: 4, 1
- D-Glutamine and D-glutamate metabolism: 3, 4
- Phosphonate and phosphinate metabolism: 3, 3
- Nitrotoluene degradation: 3, 2
- fatty acid beta-oxidation II (peroxisome): 3, 2
- Monoterpenoid biosynthesis: 3, 1
- Inositol phosphate metabolism: 2, 1
- Galactose metabolism: 2, 2
- Ascorbate and aldarate metabolism: 2, 2
- molybdenum cofactor biosynthesis: 2, 9
- Carbon fixation in photosynthetic organisms: 2, 2
- D-Alanine metabolism: 2, 2
- Styrene degradation: 2, 2
- Toluene degradation: 2, 1
- Taurine and hypotaurine metabolism: 2, 2
- Aminoacyl-tRNA biosynthesis: 2, 3
- Naphthalene degradation: 2, 2
- Tyrosine metabolism: 2, 3
- Drug metabolism - other enzymes: 2, 3
- S-methyl-5'-thioadenosine degradation III: 2, 2
- Butirosin and neomycin biosynthesis: 2, 1
- Arachidonic acid metabolism: 2, 1
- pyoverdine I biosynthesis: 2, 0
- N-Glycan biosynthesis: 1, 1
- enterobacterial common antigen biosynthesis: 1, 1
- Kdo transfer to lipid IVA III (Chlamydia): 1, 3
- Biosynthesis of unsaturated fatty acids: 1, 2
- superpathway of (Kdo)2-lipid A biosynthesis: 1, 2
- Biosynthesis of ansamycins: 1, 1
- cyanate degradation: 1, 3
- Retinol metabolism: 1, 2
- Phenylpropanoid biosynthesis: 1, 1
- trehalose degradation I (low osmolarity): 1, 1
- Tetracycline biosynthesis: 1, 1
- Geraniol degradation: 1, 1
- unsaturated, even numbered fatty acid beta-oxidation: 1, 1
- Caprolactam degradation: 1, 1
- glycerol degradation V: 1, 1
- C5-Branched dibasic acid metabolism: 1, 1
- Ether lipid metabolism: 1, 1
- nitrogen fixation II (flavodoxin): 1, 0
- assimilatory sulfate reduction II: 1, 0
- L-methionine biosynthesis IV (archaea): 1, 0
- nitrate reduction I (denitrification): 1, 0
- iron reduction and absorption: 1, 0
- nitrite-dependent anaerobic methane oxidation: 1, 0
- L-lysine biosynthesis I: 1, 0
- superpathway of branched chain amino acid biosynthesis: 1, 0

Biomass reaction Biomass Reaction: 0.4 Protein biosynthesis + 0.15 RNA transcription + 0.05 DNA replication + 0.05 Lipid + 0.2 Cofactor Pool + 20 H2O + 20 ATP => Biomass + 20 ADP + 20 Phosphate